# Protein modification > targeting peptide maturation > endomembrane system > SPC endoplasmic signal peptidase complex > component SPCs3

Organism: Capsicum annuum
Source: MapMan bin assignment (PLAZA 5.0)

Genes assigned to this bin (1):
- CAN.G1132.9

Identifier: 18.11.1.1.4
Parent bin: Protein modification > targeting peptide maturation > endomembrane system > SPC endoplasmic signal peptidase complex
